(R)-mevalonate biosynthesis in Methanobacterium lacus

Class: Metabolic intermediate biosynthesis. Proteins placed by automatic annotation (unreviewed entries).

Sub-pathway: (R)-mevalonate from acetyl-CoA
Step 3 of 3: hydroxymethylglutaryl-CoA reductase (NADPH) (EC 1.1.1.34). Genes: Metbo_0627 (F0TAC6)
  (R)-mevalonate + 2 NADP(+) + CoA = (3S)-3-hydroxy-3-methylglutaryl-CoA + 2 NADPH + 2 H(+) [RHEA:15989]
